Pathway: JAK-STAT signaling pathway - Muntiacus reevesi (Reeves' muntjac)
KEGG pathway mree04630
Organism: Muntiacus reevesi (Reeves' muntjac) (Eukaryotes > Animals > Mammals > Artiodactyla)
Genes are placed on KEGG's reference pathway by orthology. The organism may not use every step.
Class: Environmental Information Processing > Signal transduction

The Janus kinase/signal transducers and activators of transcription (JAK/STAT) pathway is one of a handful of pleiotropic cascades used to transduce a multitude of signals for development and homeostasis in animals, from humans to flies. In mammals, the JAK/STAT pathway is the principal signaling mechanism for a wide array of cytokines and growth factors. Following the binding of cytokines to their cognate receptor, STATs are activated by members of the JAK family of tyrosine kinases. Once activated, they dimerize and translocate to the nucleus and modulate the expression of target genes. In addition to the activation of STATs, JAKs mediate the recruitment of other molecules such as the MAP kinases, PI3 kinase etc. These molecules process downstream signals via the Ras-Raf-MAP kinase and PI3 kinase pathways which results in the activation of additional transcription factors.

Interactions and regulation (reference wiring, genes placed by orthology):
- Key: -> activation, -| inhibition, => induced expression, =| repressed expression, --- binding, -+- dissociation, ..> indirect effect, -/- lost interaction, ... state change.
- IL2 group (IL2, IL4, IL7, IL9, IL15, IL21) -> the complex of IL2RA group (IL2RA, IL2RB, IL2RG, IL4R, IL7R, IL15RA, IL21R, CRLF2, 136157337 [IL9R]) + JAK1/JAK3
- the complex of IL2RA group + JAK1/JAK3 -> STAT1 group (STAT1, STAT3, STAT6, 136150041 [STAT5A], 136150042 [STAT5B]) (phosphorylation)
- STAT1 group ... STAT1 group
- STAT1 group => CISH; SOCS1 group (SOCS1, SOCS3, SOCS4, SOCS5, SOCS7, SOCS6); BCL2; 136157257 [BCL2L1]/136164036 [BCL2L1]; MCL1; PIM1; MYC; CCND1/CCND2/CCND3; CDKN1A; 136163260 [AOX]/136165012 [AOX]; GFAP
- CISH -| STAT1 group; 136150041 [STAT5A]/136150042 [STAT5B]; STAT1/STAT3/STAT6; STAT3; STAT3/STAT4; STAT3/136150041 [STAT5A]/136150042 [STAT5B]; STAT1/STAT2; STAT1/STAT3
- STAT3 ... STAT3
- STAT3 => CISH; SOCS1 group; BCL2; 136157257 [BCL2L1]/136164036 [BCL2L1]; MCL1; PIM1; MYC; CCND1/CCND2/CCND3; CDKN1A; 136163260 [AOX]/136165012 [AOX]; GFAP
- SOCS1 group -| JAK1/JAK3; JAK2; the complex of JAK1/JAK2 + TYK2; the complex of JAK1/JAK3 + TYK2; the complex of JAK2 + TYK2; the complex of JAK1 + TYK2; JAK1/JAK2
- JAK1/JAK3 -> PTPN11/136169108 [PTPN11]; PIK3CD group (PIK3CD, PIK3CB, PIK3CA, PIK3R1, PIK3R3, PIK3R2) (phosphorylation)
- PIK3CD group -> AKT1/AKT2/AKT3 (indirect effect)
- AKT1/AKT2/AKT3 -> MTOR (indirect effect)
- the complex of JAK1/JAK3 + TYK2 -> PTPN11/136169108 [PTPN11]; PIK3CD group (phosphorylation)
- the complex of JAK1/JAK2 + TYK2 -> PTPN11/136169108 [PTPN11]; PIK3CD group (phosphorylation)
- JAK2 -> PTPN11/136169108 [PTPN11]; PIK3CD group (phosphorylation)
- the complex of JAK1 + TYK2 -> PTPN11/136169108 [PTPN11]; PIK3CD group (phosphorylation)
- the complex of JAK2 + TYK2 -> PTPN11/136169108 [PTPN11]; PIK3CD group (phosphorylation)
- JAK1/JAK2 -> PTPN11/136169108 [PTPN11]; PIK3CD group (phosphorylation)
- STAT1/STAT3/STAT6 ... STAT1/STAT3/STAT6
- STAT1/STAT3/STAT6 => CISH; SOCS1 group; BCL2; 136157257 [BCL2L1]/136164036 [BCL2L1]; MCL1; PIM1; MYC; CCND1/CCND2/CCND3; CDKN1A; 136163260 [AOX]/136165012 [AOX]; GFAP
- 136150041 [STAT5A]/136150042 [STAT5B] ... 136150041 [STAT5A]/136150042 [STAT5B]
- 136150041 [STAT5A]/136150042 [STAT5B] => CISH; SOCS1 group; BCL2; 136157257 [BCL2L1]/136164036 [BCL2L1]; MCL1; PIM1; MYC; CCND1/CCND2/CCND3; CDKN1A; 136163260 [AOX]/136165012 [AOX]; GFAP
- STAT1/STAT2 ... STAT1/STAT2
- STAT1/STAT2 => CISH; SOCS1 group; BCL2; 136157257 [BCL2L1]/136164036 [BCL2L1]; MCL1; PIM1; MYC; CCND1/CCND2/CCND3; CDKN1A; 136163260 [AOX]/136165012 [AOX]; GFAP
- STAT3/136150041 [STAT5A]/136150042 [STAT5B] ... STAT3/136150041 [STAT5A]/136150042 [STAT5B]
- STAT3/136150041 [STAT5A]/136150042 [STAT5B] => CISH; SOCS1 group; BCL2; 136157257 [BCL2L1]/136164036 [BCL2L1]; MCL1; PIM1; MYC; CCND1/CCND2/CCND3; CDKN1A; 136163260 [AOX]/136165012 [AOX]; GFAP
- STAT3/STAT4 ... STAT3/STAT4
- STAT3/STAT4 => CISH; SOCS1 group; BCL2; 136157257 [BCL2L1]/136164036 [BCL2L1]; MCL1; PIM1; MYC; CCND1/CCND2/CCND3; CDKN1A; 136163260 [AOX]/136165012 [AOX]; GFAP
- STAT1/STAT3 ... STAT1/STAT3
- STAT1/STAT3 => CISH; SOCS1 group; BCL2; 136157257 [BCL2L1]/136164036 [BCL2L1]; MCL1; PIM1; MYC; CCND1/CCND2/CCND3; CDKN1A; 136163260 [AOX]/136165012 [AOX]; GFAP
- STAT1/STAT3 ... STAT1/STAT3
- STAT1/STAT3 => CISH; SOCS1 group; BCL2; 136157257 [BCL2L1]/136164036 [BCL2L1]; MCL1; PIM1; MYC; CCND1/CCND2/CCND3; CDKN1A; 136163260 [AOX]/136165012 [AOX]; GFAP
- PTPN2 -| JAK1/JAK3; JAK2; the complex of JAK1/JAK2 + TYK2; the complex of JAK1/JAK3 + TYK2; the complex of JAK2 + TYK2; the complex of JAK1 + TYK2; JAK1/JAK2 (dephosphorylation)
- PTPN6 -| JAK1/JAK3; JAK2; the complex of JAK1/JAK2 + TYK2; the complex of JAK1/JAK3 + TYK2; the complex of JAK2 + TYK2; the complex of JAK1 + TYK2; JAK1/JAK2 (dephosphorylation)
- STAM/STAM2 -> JAK1/JAK3; JAK2; the complex of JAK1/JAK2 + TYK2; the complex of JAK1/JAK3 + TYK2; the complex of JAK2 + TYK2; the complex of JAK1 + TYK2; JAK1/JAK2
- IL5/CSF2/136157080 [IL3] -> the complex of JAK2 + IL3RA group (IL3RA, IL5RA, CSF2RA, CSF2RB)
- the complex of JAK2 + IL3RA group -> 136150041 [STAT5A]/136150042 [STAT5B] (phosphorylation)
- IL6 group (IL6, IL11, IL13, IL27, LIF, CNTF, CTF1, CLCF1, 136159058 [CTF2]) -> the complex of JAK1/JAK2 + IL4R group (IL4R, IL6R, IL6ST, IL11RA, IL13RA1, IL13RA2, IL31RA, OSMR, CNTFR, 136154644 [IL31RA]) + TYK2
- the complex of JAK1/JAK2 + IL4R group + TYK2 -> STAT1/STAT3/STAT6 (phosphorylation)
- IL10 group (IL10, IL19, IL22, IL20, IL24, IL26) -> the complex of IL10RA group (IL10RA, IL10RB, IL20RA, IL20RB, IL22RA1, IL22RA2) + JAK1/JAK3 + TYK2
- the complex of IL10RA group + JAK1/JAK3 + TYK2 -> STAT3 (phosphorylation)
- PTPN2 -| STAT1 group; 136150041 [STAT5A]/136150042 [STAT5B]; STAT1/STAT3/STAT6; STAT3; STAT3/STAT4; STAT3/136150041 [STAT5A]/136150042 [STAT5B]; STAT1/STAT2; STAT1/STAT3 (dephosphorylation)
- PIAS1 group (PIAS1, PIAS2, PIAS3, PIAS4) -| STAT1 group; 136150041 [STAT5A]/136150042 [STAT5B]; STAT1/STAT3/STAT6; STAT3; STAT3/STAT4; STAT3/136150041 [STAT5A]/136150042 [STAT5B]; STAT1/STAT2; STAT1/STAT3
- IL12A/IL12B/IL23A -> the complex of JAK2 + IL12RB1/IL12RB2/IL23R + TYK2
- the complex of JAK2 + IL12RB1/IL12RB2/IL23R + TYK2 -> STAT3/STAT4 (phosphorylation)
- EPO group (EPO, THPO, CSF3, LEP, 136149199 [GH], 136151237 [PRL], 136151346 [PRL], 136151347 [PRL], 136151424 [PRL], 136151513 [PRL], 136151747 [PRL]) -> the complex of JAK2 + EPOR group (EPOR, GHR, PRLR, MPL, CSF3R, LEPR)
- the complex of JAK2 + EPOR group -> STAT3/136150041 [STAT5A]/136150042 [STAT5B] (phosphorylation)
- IFNE group (IFNE, IFNK, 136148486 [IFNA], 136148491 [IFNA], 136148502 [IFNA], 136148635 [IFNA], 136148258 [IFNB], 136148388 [IFNB], 136148420 [IFNB], 136148421 [IFNB], 136148422 [IFNB], 136148695 [IFNB], 136148700 [IFNB], 136148324 [IFNW], 136148400 [IFNW], 136148441 [IFNW]) -> the complex of JAK1 + IFNAR1 group (IFNAR1, IFNAR2, IFNLR1, IL10RB) + TYK2
- the complex of JAK1 + IFNAR1 group + TYK2 -> STAT1/STAT2 (phosphorylation)
- CREBBP/EP300 -> STAT1 group; 136150041 [STAT5A]/136150042 [STAT5B]; STAT1/STAT3/STAT6; STAT3; STAT3/STAT4; STAT3/136150041 [STAT5A]/136150042 [STAT5B]; STAT1/STAT2; STAT1/STAT3
- FHL1 ubiquitinates STAT1 group, 136150041 [STAT5A]/136150042 [STAT5B], STAT1/STAT3/STAT6, STAT3, STAT3/STAT4, STAT3/136150041 [STAT5A]/136150042 [STAT5B], STAT1/STAT2 and STAT1/STAT3
- IFNG -> the complex of JAK1/JAK2 + IFNGR1/IFNGR2
- the complex of JAK1/JAK2 + IFNGR1/IFNGR2 -> STAT1/STAT3 (phosphorylation)
- EGF/PDGFA/PDGFB -> the complex of JAK1/JAK2 + EGFR/PDGFRA/PDGFRB
- the complex of JAK1/JAK2 + EGFR/PDGFRA/PDGFRB -> STAT1/STAT3 (phosphorylation)
- IRF9 --- STAT1/STAT2
- the complex of GRB2 + PTPN11/136169108 [PTPN11] -> SOS1/SOS2
- SOS1/SOS2 -> HRAS
- HRAS -> RAF1

Genes:
- 136163260: aldehyde oxidase 2 isoform X1 [K00157; EC 1.2.3.1]
- 136165012: aldehyde oxidase 4-like [K00157; EC 1.2.3.1]
- PIK3CD (136168397): phosphatidylinositol-4,5-bisphosphate 3-kinase catalytic subunit alpha/beta/delta [K00922; EC 2.7.1.153]
- PIK3CB (136173277): phosphatidylinositol-4,5-bisphosphate 3-kinase catalytic subunit alpha/beta/delta [K00922; EC 2.7.1.153]
- PIK3CA (136173768): phosphatidylinositol-4,5-bisphosphate 3-kinase catalytic subunit alpha/beta/delta [K00922; EC 2.7.1.153]
- BCL2 (136166516): apoptosis regulator Bcl-2 [K02161]
- MCL1 (136146039): myeloid leukemia cell differntiation protein MCL-1 [K02539]
- PIK3R1 (136146704): phosphoinositide-3-kinase regulatory subunit alpha/beta/delta [K02649]
- PIK3R3 (136152603): phosphoinositide-3-kinase regulatory subunit alpha/beta/delta [K02649]
- PIK3R2 (136155561): phosphoinositide-3-kinase regulatory subunit alpha/beta/delta [K02649]
- HRAS (136168910): (RefSeq) GTPase HRas isoform X1 [K02833]
- SOS1 (136164449): son of sevenless [K03099]
- SOS2 (136171844): son of sevenless [K03099]
- EGF (136147868): epidermal growth factor [K04357]
- PDGFA (136160241): platelet-derived growth factor subunit A [K04359]
- EGFR (136166522): (RefSeq) epidermal growth factor receptor [K04361; EC 2.7.10.1]
- PDGFRA (136152653): platelet-derived growth factor receptor alpha [K04363; EC 2.7.10.1]
- GRB2 (136149081): growth factor receptor-bound protein 2 [K04364]
- RAF1 (136166927): RAF proto-oncogene serine/threonine-protein kinase [K04366; EC 2.7.11.1]
- MYC (136145030): Myc proto-oncogene protein [K04377]
- JAK2 (136148559): Janus kinase 2 [K04447; EC 2.7.10.2]
- AKT1 (136147120): RAC serine/threonine-protein kinase [K04456; EC 2.7.11.1]
- AKT2 (136161334): RAC serine/threonine-protein kinase [K04456; EC 2.7.11.1]
- AKT3 (136168320): RAC serine/threonine-protein kinase [K04456; EC 2.7.11.1]
- CREBBP (136160489): E1A/CREB-binding protein [K04498; EC 2.3.1.48]
- EP300 (136174402): E1A/CREB-binding protein [K04498; EC 2.3.1.48]
- CCND1 (136169829): G1/S-specific cyclin-D1 [K04503]
- 136157257: bcl-2-like protein 1 [K04570]
- 136164036: bcl-2-like protein 1 [K04570]
- IFNG (136166154): interferon gamma [K04687]
- STAT3 (136150036): signal transducer and activator of transcription 3 [K04692]
- IRF9 (136171436): interferon regulatory factor 9 [K04693]
- SOCS1 (136158476): suppressor of cytokine signaling 1 [K04694]
- SOCS3 (136149888): suppressor of cytokine signaling 3 [K04696]
- SOCS4 (136171457): suppressor of cytokine signaling 4 [K04697]
- SOCS5 (136164412): suppressor of cytokine signaling 5 [K04698]
- SOCS7 (136149122): suppressor of cytokine signaling 6/7 [K04699]
- SOCS6 (136166249): suppressor of cytokine signaling 6/7 [K04699]
- CISH (136166790): cytokine inducible SH2-containing protein [K04701]
- PIM1 (136151376): proto-oncogene serine/threonine-protein kinase Pim-1 [K04702; EC 2.7.11.1]
- STAM (136159227): signal transducing adaptor molecule [K04705]
- STAM2 (136165310): signal transducing adaptor molecule [K04705]
- PIAS1 (136171820): E3 SUMO-protein ligase PIAS1 [K04706; EC 2.3.2.-]
- 136157080: interleukin 3 [K04736]
- IL3RA (136154103): interleukin 3 receptor alpha [K04737]
- CSF2RB (136170742): cytokine receptor common subunit beta [K04738]
- IL6R (136145129): interleukin 6 receptor [K05055]
- IL11RA (136176593): interleukin 11 receptor alpha [K05056]
- OSMR (136146318): oncostatin M receptor [K05057]
- CNTFR (136176467): (RefSeq) ciliary neurotrophic factor receptor subunit alpha [K05059]
- IL6ST (136146746): interleukin 6 signal transducer [K05060]
- CSF3R (136164766): granulocyte colony-stimulating factor receptor [K05061]
- LEPR (136163825): leptin receptor [K05062]
- IL12RB1 (136165313): interleukin 12 receptor beta-1 [K05063]
- IL12RB2 (136150466): interleukin 12 receptor beta-2 [K05064]
- IL23R (136163803): interleukin 23 receptor [K05065]
- CSF2RA (136153631): granulocyte-macrophage colony-stimulating factor receptor alpha [K05066]
- IL5RA (136167461): interleukin 5 receptor alpha [K05067]
- IL2RA (136157774): interleukin 2 receptor alpha [K05068]
- IL2RB (136170774): interleukin 2 receptor beta [K05069]
- IL2RG (136153957): interleukin 2 receptor gamma [K05070]
- IL4R (136160625): interleukin 4 receptor [K05071]
- IL7R (136146466): interleukin 7 receptor [K05072]
- 136157337: interleukin 9 receptor [K05073]
- IL15RA (136159102): interleukin 15 receptor alpha [K05074]
- IL21R (136158526): interleukin 21 receptor [K05075]
- IL13RA1 (136153785): interleukin 13 receptor alpha-1 [K05076]
- IL13RA2 (136154040): interleukin 13 receptor alpha-2 [K05077]
- CRLF2 (136153752): thymic stromal-derived lymphopoietin receptor [K05078]
- EPOR (136166512): erythropoietin receptor [K05079]
- GHR (136146456): growth hormone receptor [K05080]
- PRLR (136146475): prolactin receptor [K05081]
- MPL (136164522): thrombopoietin receptor [K05082]
- PDGFRB (136156275): platelet-derived growth factor receptor beta [K05089; EC 2.7.10.1]
- IFNAR1 (136152546): interferon receptor 1 [K05130]
- IFNAR2 (136152260): interferon receptor 2 [K05131]
- IFNGR1 (136165211): interferon gamma receptor 1 [K05132]
- IFNGR2 (136152375): interferon gamma receptor 2 [K05133]
- IL10RA (136175003): interleukin 10 receptor alpha [K05134]
- IL10RB (136152261): interleukin 10 receptor beta [K05135]
- IL20RA (136163330): interleukin 20 receptor alpha [K05136]
- IL20RB (136173380): interleukin 20 receptor beta [K05137]
- IL22RA1 (136163090): interleukin 22 receptor alpha 1 [K05138]
- IL22RA2 (136163329): interleukin 22 receptor alpha 2 [K05139]
- IFNLR1 (136163091): interferon lambda receptor 1 [K05140]
- IL6 (136171080): interleukin 6 [K05405]
- IL12A (136173428): interleukin 12A [K05406]
- 136148486: interferon alpha-1-like [K05414]
- 136148491: interferon alpha-1-like [K05414]
- 136148502: interferon alpha-1-like [K05414]
- 136148635: interferon alpha-1-like [K05414]
- 136148258: interferon beta-2-like [K05415]
- 136148388: interferon beta-2 [K05415]
- 136148420: interferon beta-2-like [K05415]
- 136148421: interferon beta-2-like [K05415]
- 136148422: interferon beta-2-like [K05415]
- 136148695: interferon beta-2-like [K05415]
- 136148700: interferon beta-2-like [K05415]
- IL11 (136158946): interleukin 11 [K05417]
- LIF (136145933): leukemia inhibitory factor [K05419]
- CNTF (136173983): ciliary neurotrophic factor [K05420]
- CLCF1 (136169793): cardiotrophin-like cytokine factor 1 [K05421]
- CTF1 (136160688): cardiotrophin 1 [K05422]
- CSF3 (136149957): granulocyte colony-stimulating factor [K05423]
- LEP (136171022): leptin [K05424]
- IL12B (136168636): interleukin 12B [K05425]
- IL23A (136167327): interleukin 23 subunit alpha [K05426]
- CSF2 (136167061): granulocyte-macrophage colony-stimulating factor [K05427]
- IL5 (136167053): interleukin 5 [K05428]
- IL2 (136145870): interleukin 2 [K05429]
- IL4 (136167044): interleukin 4 [K05430]
- IL7 (136144865): interleukin 7 [K05431]
- IL9 (136158183): interleukin 9 [K05432]
- IL15 (136145773): interleukin 15 [K05433]
- IL21 (136146113): interleukin 21 [K05434]
- IL13 (136167048): interleukin 13 [K05435]
- EPO (136157419): erythropoietin [K05437]
- 136149199: growth hormone [K05438]
- 136151237: placental prolactin-related protein 3-like [K05439]
- 136151346: LOW QUALITY PROTEIN: placental prolactin-related protein 4-like [K05439]
- 136151347: chorionic somatomammotropin hormone 2-like [K05439]
- 136151424: LOW QUALITY PROTEIN: chorionic somatomammotropin hormone 2-like [K05439]
- 136151513: prolactin isoform X1 [K05439]
- 136151747: chorionic somatomammotropin hormone 1-like [K05439]
- 136148324: interferon omega-1-like [K05440]
- 136148400: interferon omega-1-like [K05440]
- 136148441: interferon omega-1-like [K05440]
- IFNK (136148517): interferon kappa [K05441]
- IFNE (136148289): interferon epsilon [K05442]
- IL10 (136168954): interleukin 10 [K05443]
- IL19 (136169332): interleukin 19 [K05444]
- IL22 (136166153): interleukin 22 [K05445]
- IL26 (136166699): interleukin 26 [K05446]
- GFAP (136149542): glial fibrillary acidic protein [K05640]
- PTPN6 (136160056): tyrosine-protein phosphatase non-receptor type 6 [K05697; EC 3.1.3.48]
- CDKN1A (136151340): cyclin-dependent kinase inhibitor 1A [K06625]
- THPO (136173304): thrombopoietin [K06854]
- MTOR (136168380): serine/threonine-protein kinase mTOR [K07203; EC 2.7.11.1]
- PTPN11 (136145444): tyrosine-protein phosphatase non-receptor type 11 [K07293; EC 3.1.3.48]
- 136169108: tyrosine-protein phosphatase non-receptor type 11 [K07293; EC 3.1.3.48]
- CCND2 (136173183): G1/S-specific cyclin-D2 [K10151]
- CCND3 (136151299): G1/S-specific cyclin-D3 [K10152]
- JAK1 (136150785): Janus kinase 1 [K11217; EC 2.7.10.2]
- JAK3 (136165333): Janus kinase 3 [K11218; EC 2.7.10.2]
- TYK2 (136155722): non-receptor tyrosine-protein kinase TYK2 [K11219; EC 2.7.10.2]
- STAT1 (136165051): signal transducer and activator of transcription 1 [K11220]
- STAT2 (136167326): signal transducer and activator of transcription 2 [K11221]
- STAT4 (136163272): signal transducer and activator of transcription 4 [K11222]
- 136150041: signal transducer and activator of transcription 5A [K11223]
- 136150042: signal transducer and activator of transcription 5B [K11224]
- STAT6 (136167304): signal transducer and activator of transcription 6 [K11225]
- FHL1 (136153274): four and a half LIM domains protein 1 [K14365]
- PIAS2 (136166448): E3 SUMO-protein ligase PIAS2 [K16063; EC 2.3.2.-]
- PIAS3 (136146513): E3 SUMO-protein ligase PIAS3 [K16064; EC 2.3.2.-]
- PIAS4 (136155858): E3 SUMO-protein ligase PIAS4 [K16065; EC 2.3.2.27]
- PDGFB (136174196): platelet-derived growth factor subunit B [K17386]
- PTPN2 (136166429): tyrosine-protein phosphatase non-receptor type 2 [K18026; EC 3.1.3.48]
- IL27 (136160643): interleukin 27 subunit alpha [K22629]
- IL31RA (136146565): interleukin 31 receptor subunit alpha [K22630]
- 136154644: interleukin 31 receptor subunit alpha [K22630]
- IL20 (136169598): interleukin 20 [K22667]
- IL24 (136168956): interleukin 24 [K22668]
- 136159058: cardiotrophin 2 [K24382]
